Glutathione metabolism in Chryseobacterium indologenes

Class: Sulfur metabolism. Proteins placed by automatic annotation (unreviewed entries).

Member: glutathione gamma-glutamate hydrolase (EC 3.4.19.13); gamma-glutamyltransferase (EC 2.3.2.2). Genes: AOB46_05310 (A0A0N1KTQ0)
  an S-substituted glutathione + H2O = an S-substituted L-cysteinylglycine + L-glutamate [RHEA:59468]
  an N-terminal (5-L-glutamyl)-[peptide] + an alpha-amino acid = 5-L-glutamyl amino acid + an N-terminal L-alpha-aminoacyl-[peptide] [RHEA:23904]
  glutathione + H2O = L-cysteinylglycine + L-glutamate [RHEA:28807]
